Aminoacyl-tRNA synthetases in Ktedonosporobacter rubrisoli SCAWS-G2

Genome GCF_004208415.1 (Chloroflexota); 23 of 26 orthologous groups present.

- AlaS, Alanyl-tRNA synthetase (COG0013; EC 6.1.1.7): EPA93_RS29800 (WP_129891017.1, 880 aa), EPA93_RS40575 (WP_165423725.1, 448 aa)
- AsnS, Aspartyl/asparaginyl-tRNA synthetase (COG0017; EC 6.1.1.22): EPA93_RS30065 (WP_129891066.1, 435 aa)
- ArgS, Arginyl-tRNA synthetase (COG0018; EC 6.1.1.19): EPA93_RS42750 (WP_165423772.1, 691 aa)
- AspS, Aspartyl-tRNA synthetase (COG0173; EC 6.1.1.12): EPA93_RS21570 (WP_129889495.1, 597 aa)
- CysS, Cysteinyl-tRNA synthetase (COG0215; EC 6.1.1.16): EPA93_RS19330 (WP_129889082.1, 315 aa), EPA93_RS27875 (WP_129890656.1, 394 aa), EPA93_RS40070 (WP_129892904.1, 473 aa)
- GatA, Asp-tRNAAsn/Glu-tRNAGln amidotransferase A subunit or related amidase (COG0154; EC 6.3.5.7): EPA93_RS03170 (WP_165422842.1, 486 aa), EPA93_RS06650 (WP_165422923.1, 334 aa), EPA93_RS06655 (WP_165422924.1, 189 aa), EPA93_RS11800 (WP_129887628.1, 456 aa), EPA93_RS13250 (WP_129887982.1, 503 aa), EPA93_RS33455 (WP_129891683.1, 472 aa), EPA93_RS39060 (WP_129892714.1, 513 aa), EPA93_RS39090 (WP_129892719.1, 434 aa), EPA93_RS42885 (WP_129893434.1, 486 aa)
- GatB, Asp-tRNAAsn/Glu-tRNAGln amidotransferase B subunit (COG0064): EPA93_RS21455 (WP_207229617.1, 496 aa)
- GatC, Asp-tRNAAsn/Glu-tRNAGln amidotransferase C subunit (COG0721): EPA93_RS42890 (WP_129893435.1, 96 aa)
- GRS1, Glycyl-tRNA synthetase (COG0423; EC 6.1.1.14): EPA93_RS26230 (WP_129890348.1, 456 aa)
- HisS, Histidyl-tRNA synthetase (COG0124; EC 6.1.1.21): EPA93_RS18805 (WP_165423241.1, 500 aa), EPA93_RS37700 (WP_165423666.1, 435 aa)
- IleS, Isoleucyl-tRNA synthetase (COG0060; EC 6.1.1.5): EPA93_RS47365 (WP_129894246.1, 1097 aa)
- LeuS, Leucyl-tRNA synthetase (COG0495; EC 6.1.1.4): EPA93_RS25340 (WP_129890177.1, 824 aa)
- LysU, Lysyl-tRNA synthetase (class II) (COG1190; EC 6.1.1.6): EPA93_RS40625 (WP_129893011.1, 491 aa)
- LysS, Lysyl-tRNA synthetase (class I) (COG1384; EC 6.1.1.6): EPA93_RS06780 (WP_129886323.1, 547 aa)
- MetG, Methionyl-tRNA synthetase (COG0143; EC 6.1.1.10): EPA93_RS39635 (WP_165423709.1, 531 aa), EPA93_RS41560 (WP_129893193.1, 554 aa)
- PheS, Phenylalanyl-tRNA synthetase alpha subunit (COG0016; EC 6.1.1.20): EPA93_RS12635 (WP_207229523.1, 350 aa)
- PheT, Phenylalanyl-tRNA synthetase beta subunit (COG0072; EC 6.1.1.20): EPA93_RS12640 (WP_129887868.1, 860 aa)
- ProS, Prolyl-tRNA synthetase (COG0442; EC 6.1.1.15): EPA93_RS39235 (WP_129892746.1, 581 aa), EPA93_RS39245 (WP_129892748.1, 483 aa)
- SerS, Seryl-tRNA synthetase (COG0172; EC 6.1.1.11): EPA93_RS21760 (WP_242527469.1, 428 aa), EPA93_RS25290 (WP_129890170.1, 427 aa)
- TrpS, Tryptophanyl-tRNA synthetase (COG0180; EC 6.1.1.2): EPA93_RS18020 (WP_129888839.1, 347 aa)
- TyrS, Tyrosyl-tRNA synthetase (COG0162; EC 6.1.1.1): EPA93_RS41740 (WP_129893228.1, 406 aa)
- ThrS, Threonyl-tRNA synthetase (COG0441; EC 6.1.1.3): EPA93_RS38045 (WP_207229307.1, 596 aa), EPA93_RS38050 (WP_129892527.1, 587 aa)
- ValS, Valyl-tRNA synthetase (COG0525; EC 6.1.1.9): EPA93_RS20295 (WP_165423278.1, 815 aa), EPA93_RS34990 (WP_129891959.1, 901 aa)
Not found in this genome: GlyS (COG0751), GlyQ (COG0752), SepRS (COG2024)
